L-arginine biosynthesis in Tichowtungia aerotolerans

Class: Amino-acid biosynthesis. Proteins placed by automatic annotation (unreviewed entries).

Sub-pathway: N(2)-acetyl-L-ornithine from L-glutamate
Step 1 of 4: amino-acid N-acetyltransferase (EC 2.3.1.1); glutamate N-acetyltransferase (EC 2.3.1.35). Genes: argJ (GT409_11695, A0A6P1M5L2)
  L-glutamate + acetyl-CoA = N-acetyl-L-glutamate + CoA + H(+) [RHEA:24292]
  N(2)-acetyl-L-ornithine + L-glutamate = N-acetyl-L-glutamate + L-ornithine [RHEA:15349]
Step 2 of 4: acetylglutamate kinase (EC 2.7.2.8). Genes: argB (GT409_11690, A0A6P1MDD3)
  N-acetyl-L-glutamate + ATP = N-acetyl-L-glutamyl 5-phosphate + ADP [RHEA:14629]
Step 3 of 4: N-acetyl-gamma-glutamyl-phosphate reductase (EC 1.2.1.38). Genes: argC (GT409_14220, A0A6P1MHJ7)
  N-acetyl-L-glutamate 5-semialdehyde + phosphate + NADP(+) = N-acetyl-L-glutamyl 5-phosphate + NADPH + H(+) [RHEA:21588]
Step 4 of 4: acetylornithine transaminase (EC 2.6.1.11). Genes: argD (GT409_11495, A0A6P1MEK9)
  N(2)-acetyl-L-ornithine + 2-oxoglutarate = N-acetyl-L-glutamate 5-semialdehyde + L-glutamate [RHEA:18049]

Sub-pathway: carbamoyl phosphate from bicarbonate
Step 1 of 1: carbamoyl-phosphate synthase (glutamine-hydrolyzing) (EC 6.3.5.5). Genes: carA (GT409_08655, A0A6P1M670)
  hydrogencarbonate + L-glutamine + 2 ATP + H2O = carbamoyl phosphate + L-glutamate + 2 ADP + phosphate + 2 H(+) [RHEA:18633]
  L-glutamine + H2O = L-glutamate + NH4(+) [RHEA:15889]
Step 1 of 1: carbamoyl-phosphate synthase (glutamine-hydrolyzing) (EC 6.3.5.5); carbamoyl-phosphate synthase (ammonia) (EC 6.3.4.16). Genes: carB (GT409_09170, A0A6P1M4V8)
  hydrogencarbonate + L-glutamine + 2 ATP + H2O = carbamoyl phosphate + L-glutamate + 2 ADP + phosphate + 2 H(+) [RHEA:18633]
  hydrogencarbonate + NH4(+) + 2 ATP = carbamoyl phosphate + 2 ADP + phosphate + 2 H(+) [RHEA:18029]

Sub-pathway: L-arginine from L-ornithine and carbamoyl phosphate
Step 2 of 3: argininosuccinate synthase (EC 6.3.4.5). Genes: argG (GT409_01135, A0A6P1M1X4)
  L-citrulline + L-aspartate + ATP = 2-(N(omega)-L-arginino)succinate + AMP + diphosphate + H(+) [RHEA:10932]
Step 3 of 3: argininosuccinate lyase (EC 4.3.2.1). Genes: argH (GT409_02900, A0A6P1M2X0)
  2-(N(omega)-L-arginino)succinate = fumarate + L-arginine [RHEA:24020]
